A KEGG organism pathway
Organism: Lipotes vexillifer (Yangtze River dolphin) (Eukaryotes > Animals > Mammals > Artiodactyla)
Genes are placed on KEGG's reference pathway by orthology. The organism may not use every step.

Interactions and regulation (reference wiring, genes placed by orthology)
  Prostaglandin E2 activates PTGER2/PTGER4.
  PTGER2/PTGER4 activates GNAS/103085385 [GNAS].
  GNAS/103085385 [GNAS] activates ADCY1 group (ADCY1, ADCY2, ADCY3, ADCY4, ADCY5, ADCY6, ADCY7, ADCY8, ADCY9).
  ADCY1 group activates 3',5'-Cyclic AMP.
  3',5'-Cyclic AMP activates PRKACA/PRKACB.
  PRKACA/PRKACB activates TRPV1 by phosphorylation.
  PRKACA/PRKACB indirectly activates TRPV4.
  PRKACA/PRKACB indirectly inhibits TRPM8.
  Serotonin activates HTR2A/HTR2B/HTR2C.
  HTR2A/HTR2B/HTR2C activates GNAQ.
  GNAQ activates PLA2G4D group (PLA2G4D, PLA2G4E, PLA2G4A, PLA2G4F, PLA2G4B, PLA2G6) and PLCB4 group (PLCB4, PLCB1, PLCB3, PLCB2).
  PLA2G4D group activates Arachidonate.
  PLCB4 group activates D-myo-Inositol 1,4,5-trisphosphate and Diacylglycerol.
  D-myo-Inositol 1,4,5-trisphosphate activates ITPR1/ITPR2/ITPR3.
  Diacylglycerol activates PRKCE.
  PRKCE activates PPP1CC group (PPP1CC, PPP1CA, PPP1CB, 103086084 [PPP1C]) and TRPV1.
  PPP1CC group inhibits TRPM8 by dephosphorylation.
  KNG1 activates BDKRB1/BDKRB2.
  BDKRB1/BDKRB2 activates GNAQ.
  PLA2G4D group activates Arachidonate/(5Z,7E,9E,14Z,17Z)-Icosapentaenoate and Lysophospholipid.
  Arachidonate/(5Z,7E,9E,14Z,17Z)-Icosapentaenoate inhibits TRPM8.
  Lysophospholipid activates TRPM8.
  5,6-EET/8,9-EET activates TRPV4.
  F2RL1 activates GNAQ.
  Diacylglycerol activates PRKCA group (PRKCA, PRKCB, PRKCG, PRKCD, PRKCE, PRKCH, PRKCQ).
  PRKCA group activates TRPV4 by phosphorylation.
  Histamine activates HRH1.
  HRH1 activates GNAQ.
  ATP activates P2RY2.
  P2RY2 activates GNAQ.
  Calcium cation activates PRKCE.
  12(S)-HPETE activates TRPV1.
  H+ activates TRPV1 and ASIC1 group (ASIC1, ASIC2, ASIC3, ASIC4).
  Calcium cation activates TRPV1 and CALML4 group (CALML4, CALML5, CALML6, CALM1, CALM2, CALM3, 103074541 [CALM]).
  CALML4 group activates CAMK2G group (CAMK2G, CAMK2B, CAMK2A, CAMK2D).
  CAMK2G group activates TRPV1 by phosphorylation.
  Capsaicin activates TRPV1.
  12(S)-HPETE/15(S)-HPETE/5(S)-HETE activates TRPV1.
  Phorbol activates TRPV4.
  IL1B activates IL1R1/IL1RAP.
  IL1R1/IL1RAP indirectly activates MAP2K3/103081641 [MAP2K6].
  MAP2K3/103081641 [MAP2K6] activates MAPK12 group (MAPK12, MAPK14, MAPK13, MAPK11, MAPK10, MAPK8, MAPK9).
  MAPK12 group indirectly activates TRPV1.
  Resiniferatoxin activates TRPV1.
  N-Arachidonyldopamine activates TRPV1.
  Anandamide activates TRPV1.
  Ethanol activates TRPV1.
  IGF1 activates TRPV2.
  (-)-Menthol activates TRPM8.
  Icilin activates TRPM8.
  1,8-Cineole activates TRPM8.
  NGF activates NTRK1.
  NTRK1 activates PLCG1/PLCG2 and PIK3CA group (PIK3CA, PIK3CB, PIK3CD, PIK3R1, PIK3R3, PIK3R2).
  PIK3CA group activates PRKCD.
  PRKCD activates SRC.
  SRC activates TRPV1 by phosphorylation.
  TRPV1 indirectly activates TRPV1.
  PLCG1/PLCG2 activates Diacylglycerol and D-myo-Inositol 1,4,5-trisphosphate.
  PRKCE activates TRPV1 by phosphorylation.
  (+)-Camphor/(-)-Camphor activates TRPV3.
  2-Aminoethyl diphenylborinate activates TRPV3.

Genes
  ALOX12 (103074060): arachidonate 12-lipoxygenase, 12S-type [K00458; EC 1.13.11.31]
  PIK3CA (103085303): phosphatidylinositol 4,5-bisphosphate 3-kinase catalytic subunit alpha isoform [K00922; EC 2.7.1.153]
  PIK3CB (103088756): phosphatidylinositol 4,5-bisphosphate 3-kinase catalytic subunit beta isoform [K00922; EC 2.7.1.153]
  PIK3CD (103089257): LOW QUALITY PROTEIN: phosphatidylinositol 4,5-bisphosphate 3-kinase catalytic subunit delta isoform [K00922; EC 2.7.1.153]
  PLCG1 (103068930): 1-phosphatidylinositol 4,5-bisphosphate phosphodiesterase gamma-1 isoform X1 [K01116; EC 3.1.4.11]
  CALML4 (103072156): LOW QUALITY PROTEIN: calmodulin-like protein 4 [K02183]
  103074541: LOW QUALITY PROTEIN: calmodulin-like protein 1-like [K02183]
  CALML5 (103074817): calmodulin-like protein 5 [K02183]
  CALML6 (103079915): calmodulin-like protein 6 [K02183]
  CALM1 (103080762): calmodulin isoform X1 [K02183]
  CALM2 (103087479): calmodulin [K02183]
  CALM3 (103091655): calmodulin [K02183]
  NGF (103084220): beta-nerve growth factor [K02582]
  PIK3R1 (103070370): phosphatidylinositol 3-kinase regulatory subunit alpha isoform X1 [K02649]
  PIK3R3 (103078725): LOW QUALITY PROTEIN: phosphatidylinositol 3-kinase regulatory subunit gamma [K02649]
  PIK3R2 (103083960): phosphatidylinositol 3-kinase regulatory subunit beta [K02649]
  PRKCA (103073028): protein kinase C alpha type isoform X1 [K02677; EC 2.7.11.13]
  NTRK1 (103071756): high affinity nerve growth factor receptor isoform X1 [K03176; EC 2.7.10.1]
  KNG1 (103076963): kininogen-1 isoform X1 [K03898]
  BDKRB1 (103086124): B1 bradykinin receptor [K03915]
  BDKRB2 (103085840): B2 bradykinin receptor [K03916]
  HRH1 (103072476): histamine H1 receptor [K04149]
  HTR2A (103073903): 5-hydroxytryptamine receptor 2A [K04157]
  HTR2B (103080324): 5-hydroxytryptamine receptor 2B [K04157]
  HTR2C (103082384): 5-hydroxytryptamine receptor 2C [K04157]
  F2RL1 (103077744): proteinase-activated receptor 2 [K04234]
  PTGER2 (103069314): LOW QUALITY PROTEIN: prostaglandin E2 receptor EP2 subtype [K04259]
  PTGER4 (103075612): prostaglandin E2 receptor EP4 subtype [K04261]
  P2RY2 (103089735): P2Y purinoceptor 2 [K04269]
  PRKACA (103074112): cAMP-dependent protein kinase catalytic subunit alpha isoform X1 [K04345; EC 2.7.11.11]
  PRKACB (103077464): cAMP-dependent protein kinase catalytic subunit beta [K04345; EC 2.7.11.11]
  IL1R1 (103084028): interleukin 1 receptor type I [K04386]
  MAP2K3 (103091611): dual specificity mitogen-activated protein kinase kinase 3 [K04432; EC 2.7.12.2]
  103081641: LOW QUALITY PROTEIN: dual specificity mitogen-activated protein kinase kinase 6-like [K04433; EC 2.7.12.2]
  MAPK10 (103078792): mitogen-activated protein kinase 10 isoform X1 [K04440; EC 2.7.11.24]
  MAPK8 (103084630): mitogen-activated protein kinase 8 isoform X1 [K04440; EC 2.7.11.24]
  MAPK9 (103087676): mitogen-activated protein kinase 9 isoform X1 [K04440; EC 2.7.11.24]
  MAPK12 (103077530): mitogen-activated protein kinase 12 [K04441; EC 2.7.11.24]
  MAPK14 (103078049): mitogen-activated protein kinase 14 isoform X1 [K04441; EC 2.7.11.24]
  MAPK13 (103078710): mitogen-activated protein kinase 13 [K04441; EC 2.7.11.24]
  MAPK11 (103083209): mitogen-activated protein kinase 11 [K04441; EC 2.7.11.24]
  CAMK2G (103072903): calcium/calmodulin-dependent protein kinase type II subunit gamma [K04515; EC 2.7.11.17]
  CAMK2B (103075213): calcium/calmodulin-dependent protein kinase type II subunit beta isoform X1 [K04515; EC 2.7.11.17]
  CAMK2A (103081366): calcium/calmodulin-dependent protein kinase type II subunit alpha isoform X1 [K04515; EC 2.7.11.17]
  CAMK2D (103088458): LOW QUALITY PROTEIN: calcium/calmodulin-dependent protein kinase type II subunit delta [K04515; EC 2.7.11.17]
  IL1B (103090784): interleukin-1 beta [K04519]
  103085385: guanine nucleotide-binding protein G(s) subunit alpha [K04632]
  GNAS (103089051): guanine nucleotide-binding protein G(s) subunit alpha isoforms XLas-like [K04632]
  GNAQ (103082420): guanine nucleotide-binding protein G(q) subunit alpha [K04634]
  IL1RAP (103085088): interleukin-1 receptor accessory protein isoform X1 [K04723]
  ASIC2 (103091096): acid-sensing ion channel 2 [K04828]
  ASIC1 (103087069): acid-sensing ion channel 1 [K04829]
  ASIC3 (103086046): acid-sensing ion channel 3 [K04830]
  ASIC4 (103070227): acid-sensing ion channel 4 [K04831]
  ITPR1 (103079294): inositol 1,4,5-trisphosphate receptor type 1 isoform X1 [K04958]
  ITPR2 (103078697): inositol 1,4,5-trisphosphate receptor type 2 [K04959]
  ITPR3 (103070387): inositol 1,4,5-trisphosphate receptor type 3 [K04960]
  TRPV2 (103076025): transient receptor potential cation channel subfamily V member 2 [K04971]
  TRPV3 (103077531): transient receptor potential cation channel subfamily V member 3 [K04972]
  TRPV4 (103087786): transient receptor potential cation channel subfamily V member 4 [K04973]
  TRPM8 (103078407): transient receptor potential cation channel subfamily M member 8 [K04983]
  TRPV1 (103077082): transient receptor potential cation channel subfamily V member 1 [K05222]
  IGF1 (103078928): insulin-like growth factor I isoform X1 [K05459]
  SRC (103072342): proto-oncogene tyrosine-protein kinase Src [K05704; EC 2.7.10.2]
  PLCB4 (103078639): 1-phosphatidylinositol 4,5-bisphosphate phosphodiesterase beta-4 isoform X1 [K05858; EC 3.1.4.11]
  PLCB1 (103079287): 1-phosphatidylinositol 4,5-bisphosphate phosphodiesterase beta-1 isoform X1 [K05858; EC 3.1.4.11]
  PLCB3 (103083884): 1-phosphatidylinositol 4,5-bisphosphate phosphodiesterase beta-3 isoform X1 [K05858; EC 3.1.4.11]
  PLCB2 (103086280): 1-phosphatidylinositol 4,5-bisphosphate phosphodiesterase beta-2 [K05858; EC 3.1.4.11]
  PLCG2 (103070997): 1-phosphatidylinositol 4,5-bisphosphate phosphodiesterase gamma-2 isoform X1 [K05859; EC 3.1.4.11]
  PRKCD (103073166): protein kinase C delta type [K06068; EC 2.7.11.13]
  PPP1CC (103072994): serine/threonine-protein phosphatase PP1-gamma catalytic subunit [K06269; EC 3.1.3.16]
  PPP1CA (103074387): serine/threonine-protein phosphatase PP1-alpha catalytic subunit isoform X1 [K06269; EC 3.1.3.16]
  PPP1CB (103080471): serine/threonine-protein phosphatase PP1-beta catalytic subunit isoform X1 [K06269; EC 3.1.3.16]
  103086084: LOW QUALITY PROTEIN: serine/threonine-protein phosphatase PP1-gamma catalytic subunit B-like [K06269; EC 3.1.3.16]
  103084494: cytochrome P450 2C23-like [K07413; EC 1.14.14.1]
  CYP2J2 (103072875): cytochrome P450 2J2-like [K07418; EC 1.14.14.1, 1.14.14.73, 1.14.14.74, 1.14.14.75]
  103085729: cytochrome P450 4A11-like [K07425; EC 1.14.14.80]
  103086011: cytochrome P450 4A11-like [K07425; EC 1.14.14.80]
  ADCY1 (103081539): adenylate cyclase type 1 [K08041; EC 4.6.1.1]
  ADCY2 (103084817): adenylate cyclase type 2 isoform X1 [K08042; EC 4.6.1.1]
  ADCY3 (103076182): adenylate cyclase type 3 [K08043; EC 4.6.1.1]
  ADCY4 (103075499): adenylate cyclase type 4 isoform X1 [K08044; EC 4.6.1.1]
  ADCY5 (103091169): adenylate cyclase type 5 isoform X1 [K08045; EC 4.6.1.1]
  ADCY6 (103075153): adenylate cyclase type 6 isoform X1 [K08046; EC 4.6.1.1]
  ADCY7 (103078677): adenylate cyclase type 7 [K08047; EC 4.6.1.1]
  ADCY8 (103085845): adenylate cyclase type 8 [K08048; EC 4.6.1.1]
  ADCY9 (103070451): adenylate cyclase type 9 [K08049; EC 4.6.1.1]
  PLA2G4D (103083510): LOW QUALITY PROTEIN: cytosolic phospholipase A2 delta [K16342; EC 3.1.1.4]
  PLA2G4E (103083784): cytosolic phospholipase A2 epsilon [K16342; EC 3.1.1.4]
  PLA2G4A (103089071): cytosolic phospholipase A2 [K16342; EC 3.1.1.4]
  PLA2G4F (103090681): cytosolic phospholipase A2 zeta [K16342; EC 3.1.1.4]
  PLA2G4B (103090934): cytosolic phospholipase A2 beta [K16342; EC 3.1.1.4]
  PLA2G6 (103091644): 85/88 kDa calcium-independent phospholipase A2 [K16343; EC 3.1.1.4]
  PRKCE (103068913): protein kinase C epsilon type [K18050; EC 2.7.11.13]
  PRKCH (103073112): protein kinase C eta type-like [K18051; EC 2.7.11.13]
  PRKCQ (103088766): protein kinase C theta type isoform X1 [K18052; EC 2.7.11.13]
  PRKCB (103090549): protein kinase C beta type isoform X1 [K19662; EC 2.7.11.13]
  PRKCG (103086653): protein kinase C gamma type [K19663; EC 2.7.11.13]

This pathway is Inflammatory mediator regulation of TRP channels - Lipotes vexillifer (Yangtze River dolphin).
KEGG pathway lve04750
Class: Organismal Systems > Sensory system

The TRP channels that exhibit a unique response to temperature have been given the name thermo-TRPs. Among all thermo- TRP channels, TRPV1-4, TRPM8, and TRPA1 are expressed in subsets of nociceptive dorsal root ganglion (DRG) neuron cell bodies including their peripheral and central projections. These channels can be modulated indirectly by inflammatory mediators such as PGE2, bradykinin, ATP, NGF, and proinflammatory cytokines that are generated during tissue injury. While the noxious heat receptor TRPV1 is sensitized (that is, their excitability can be increased) by post-translational modifications upon activation of G-protein coupled receptors (GPCRs) or tyrosine kinase receptors, the receptors for inflammatory mediators, the same action appears to mainly desensitize TRPM8, the main somatic innocuous cold sensor. This aforementioned sensitization could allow the receptor to become active at body temperature, so it not only contributes toward thermal hypersensitivity but also is possibly a substrate for ongoing persistent pain.
